One subsystem of AGORA2 Citrobacter youngae ATCC 29220, a genome-scale metabolic model of Citrobacter youngae ATCC 29220, version 2.01: 15 reactions and 12 genes.

reaction | equation | compartment | EC | gene rule | PMID
ATP phosphoribosyltransferase | ATP + 5-Phospho-alpha-D-ribose 1-diphosphate => Diphosphate + 1-(5-Phosphoribosyl)-ATP | cytosol | 2.4.2.17 | 500640.5.2150_1.peg | -
phosphoribosyl-ATP pyrophosphatase | H2O + 1-(5-Phosphoribosyl)-ATP => H+ + Diphosphate + 1-(5-Phosphoribosyl)-AMP | cytosol | 3.6.1.31 | 500640.5.2157_5_4.peg | -
phosphoribosyl-AMP cyclohydrolase | H2O + 1-(5-Phosphoribosyl)-AMP => 1-(5-Phosphoribosyl)-5-[(5-phosphoribosylamino)methylideneamino]imidazole-4-carboxamide | cytosol | 3.5.4.19 | 500640.5.2157_5_4.peg | -
1-(5-phosphoribosyl)-5-[(5-phosphoribosylamino)methylideneamino)imidazole-4-carboxamide isomerase | 1-(5-Phosphoribosyl)-5-[(5-phosphoribosylamino)methylideneamino]imidazole-4-carboxamide <=> 5-[(5-phospho-1-deoxyribulos-1-ylamino)methylideneamino]-1-(5-phosphoribosyl)imidazole-4-carboxamide | cytosol | 5.3.1.16 | 500640.5.2155_6.peg | -
Imidazole-glycerol-3-phosphate synthase | L-glutamine + 5-[(5-phospho-1-deoxyribulos-1-ylamino)methylideneamino]-1-(5-phosphoribosyl)imidazole-4-carboxamide => 5-Amino-1-(5-Phospho-D-ribosyl)imidazole-4-carboxamide + D-erythro-1-(Imidazol-4-yl)glycerol 3-phosphate + L-glutamate + H+ | cytosol | 2.4.2.- | 500640.5.2154_7.peg | -
imidazoleglycerol-phosphate dehydratase | D-erythro-1-(Imidazol-4-yl)glycerol 3-phosphate => H2O + 3-(Imidazol-4-yl)-2-oxopropyl phosphate | cytosol | 4.2.1.19 | 500640.5.2153_11_8.peg | -
Histidinol-phosphate aminotransferase (EC 2.6.1.9) | 2-Oxoglutarate + L-Histidinol phosphate <=> L-glutamate + 3-(Imidazol-4-yl)-2-oxopropyl phosphate | cytosol | 2.6.1.9 | 500640.5.2152_9.peg | -
histidinol-phosphatase | H2O + L-Histidinol phosphate => L-Histidinol + phosphate | cytosol | 3.1.3.15 | 500640.5.2153_11_8.peg | -
histidinol dehydrogenase | H2O + L-Histidinol + 2 NAD+ => 3 H+ + L-histidine + 2 NADH | cytosol | 1.1.1.23 | 500640.5.2151_15.peg | -
Histidase | L-histidine => Ammonium + Urocanate | cytosol | 4.3.1.3 | 500640.5.peg.3277 | -
Urocanase | H2O + Urocanate => 4-Imidazolone-5-propanoate | cytosol | 4.2.1.49 | 500640.5.peg.3276 | -
Imidazolonepropionase | 4-Imidazolone-5-propanoate + H2O => N-Formimidoyl-L-glutamate + H+ | cytosol | 3.5.2.7 | 500640.5.peg.3273 | -
formimidoylglutamase | N-Formimidoyl-L-glutamate + H2O + H+ => Formamide + L-glutamate | cytosol | 3.5.3.8 | 500640.5.peg.3274 | -
L-histidinol:NAD+ oxidoreductase | L-Histidinol + NAD+ <=> H+ + L-Histidinal + NADH | cytosol | - | 500640.5.peg.2151 | -
L-histidinal:NAD+ oxidoreductase | H2O + L-Histidinal + NAD+ => 2 H+ + L-histidine + NADH | cytosol | - | 500640.5.peg.2151 | -

Genes: 500640.5.2150_1.peg, 500640.5.peg.3274, 500640.5.peg.3277, 500640.5.2151_15.peg, 500640.5.peg.2151, 500640.5.2153_11_8.peg, 500640.5.2152_9.peg, 500640.5.2154_7.peg, 500640.5.peg.3273, 500640.5.2157_5_4.peg, 500640.5.2155_6.peg, 500640.5.peg.3276

Subsystem: Histidine metabolism